# Ferroptosis - Zootoca vivipara (common lizard)
KEGG pathway zvi04216
Organism: Zootoca vivipara (common lizard) (Eukaryotes > Animals > Reptiles > Squamata)
Projected from a reference pathway through KEGG orthologs, so not all of it need apply to this organism.
Class: Cellular Processes > Cell growth and death

Ferroptosis is a regulated form of cell death and characterized by a production of reactive oxygen species (ROS) from accumulated iron and lipid peroxidation. It can be induced by experimental compounds (e.g.,erastin, RSL3) or clinical drugs(e.g., sulfasalazine, sorafenib) in cancer cell and certain normal cells. It is involved in multiple physiological and pathological processes, such as cancer cell death, neurodegenerative disease, tissue damage and acute renal failure.

## Interactions and regulation (reference wiring, genes placed by orthology)
* Erastin inhibits the complex of SLC7A11/118090638 [SLC7A11]/118091309 [SLC7A11] + SLC3A2.
* Sorafenib (USAN/INN) inhibits the complex of SLC7A11/118090638 [SLC7A11]/118091309 [SLC7A11] + SLC3A2.
* L-Glutamate inhibits the complex of SLC7A11/118090638 [SLC7A11]/118091309 [SLC7A11] + SLC3A2.
* Sulfasalazine (USP/INN) inhibits the complex of SLC7A11/118090638 [SLC7A11]/118091309 [SLC7A11] + SLC3A2.
* SLC3A2 binds SLC7A11/118090638 [SLC7A11]/118091309 [SLC7A11].
* TP53 represses expression of SLC7A11/118090638 [SLC7A11]/118091309 [SLC7A11].
* RSL3 inhibits GPX4.
* Fe3+ binds TF.
* TF binds TFRC.
* TFRC binds TF.
* PCBP2 binds Fe2+.
* VDAC2/VDAC3 indirectly activates Hydroxyl radical/Hydrogen peroxide.
* CYBB indirectly activates Hydroxyl radical/Hydrogen peroxide.
* Fe3+ binds FTH1 group (FTH1, 118079055 [FTH1], 118079085 [FTH1], 118086081 [FTH1], 118088422 [FTH1], 118094239 [FTH1], 118096301 [FTH1]).
* NCOA4 binds FTH1 group.

## Genes
* HMOX1 (118091347): heme oxygenase 1 [K00510; EC 1.14.14.18]
* 118079055: ferritin heavy chain A-like [K00522; EC 1.16.3.1]
* 118079085: ferritin heavy chain A-like [K00522; EC 1.16.3.1]
* 118086081: ferritin heavy chain A-like [K00522; EC 1.16.3.1]
* 118088422: ferritin heavy chain A-like [K00522; EC 1.16.3.1]
* FTH1 (118088994): ferritin heavy chain [K00522; EC 1.16.3.1]
* 118094239: ferritin heavy chain A-like [K00522; EC 1.16.3.1]
* 118096301: ferritin heavy chain-like [K00522; EC 1.16.3.1]
* SATL1 (118084294): spermidine\/spermine N(1)-acetyltransferase-like protein 1 [K00657; EC 2.3.1.57]
* SAT1 (118085445): diamine acetyltransferase 1 isoform X1 [K00657; EC 2.3.1.57]
* 118094406: diamine acetyltransferase 1-like [K00657; EC 2.3.1.57]
* 118094407: diamine acetyltransferase 2-like [K00657; EC 2.3.1.57]
* 118094982: diamine acetyltransferase 2-like [K00657; EC 2.3.1.57]
* 118095759: diamine acetyltransferase 2-like [K00657; EC 2.3.1.57]
* ACSL6 (118080349): long-chain-fatty-acid--CoA ligase 6 isoform X1 [K01897; EC 6.2.1.3]
* ACSL1 (118083393): long-chain-fatty-acid--CoA ligase 1 [K01897; EC 6.2.1.3]
* ACSL4 (118084305): long-chain-fatty-acid--CoA ligase 4 isoform X1 [K01897; EC 6.2.1.3]
* ACSL3 (118093388): long-chain-fatty-acid--CoA ligase 3 [K01897; EC 6.2.1.3]
* ACSL5 (118093391): long-chain-fatty-acid--CoA ligase 5 [K01897; EC 6.2.1.3]
* TP53 (118094938): cellular tumor antigen p53 isoform X1 [K04451]
* GPX4 (118087571): phospholipid hydroperoxide glutathione peroxidase [K05361; EC 1.11.1.12]
* PRNP (118097106): major prion protein homolog [K05634]
* TFRC (118093631): transferrin receptor protein 1 [K06503]
* SLC3A2 (118076517): 4F2 cell-surface antigen heavy chain [K06519]
* ATG7 (118080662): ubiquitin-like modifier-activating enzyme ATG7 [K08337]
* ATG5 (118082218): autophagy protein 5 [K08339]
* NCOA4 (118096186): nuclear receptor coactivator 4 [K09289]
* STEAP3 (118092128): metalloreductase STEAP3 [K10142; EC 1.16.1.-]
* 118075911: microtubule-associated proteins 1A/1B light chain 3C-like [K10435]
* 118078334: microtubule-associated proteins 1A/1B light chain 3C-like [K10435]
* 118081519: microtubule-associated proteins 1A/1B light chain 3A-like [K10435]
* MAP1LC3C (118082730): microtubule-associated proteins 1A/1B light chain 3C [K10435]
* MAP1LC3B (118086175): microtubule-associated proteins 1A/1B light chain 3B [K10435]
* 118097675: microtubule-associated proteins 1A/1B light chain 3C-like [K10435]
* GCLC (118082364): glutamate--cysteine ligase catalytic subunit isoform X1 [K11204; EC 6.3.2.2]
* 118085721: glutamate--cysteine ligase catalytic subunit-like [K11204; EC 6.3.2.2]
* GCLM (118088699): glutamate---cysteine ligase regulatory subunit [K11205]
* PCBP2 (118077094): poly(rC)-binding protein 2 [K13162]
* LPCAT3 (118097600): lysophospholipid acyltransferase 5 isoform X1 [K13515; EC 2.3.1.23, 2.3.1.-]
* CP (118093529): ceruloplasmin isoform X1 [K13624; EC 1.16.3.1]
* SLC7A11 (118083604): cystine/glutamate transporter [K13869]
* 118090638: cystine/glutamate transporter-like isoform X1 [K13869]
* 118091309: cystine/glutamate transporter-like [K13869]
* SLC40A1 (118095024): solute carrier family 40 member 1 [K14685]
* SLC39A8 (118083779): metal cation symporter ZIP8 [K14714]
* SLC39A14 (118097101): metal cation symporter ZIP14 isoform X1 [K14720]
* TF (118094079): ovotransferrin-like [K14736]
* VDAC2 (118096309): voltage-dependent anion-selective channel protein 2 isoform X1 [K15040]
* VDAC3 (118085968): voltage-dependent anion-selective channel protein 3 [K15041]
* SLC11A2 (118079054): natural resistance-associated macrophage protein 2 isoform X1 [K21398]
* CYBB (118084761): cytochrome b-245 heavy chain [K21421; EC 1.-.-.-]
* GSS (118088138): glutathione synthetase [K21456; EC 6.3.2.3]
